Clusters of the STRING functional association network
Organism: Henriciella pelagia
Each line gives the genes, then the name.

GCA_002088945_00271; GCA_002088945_00824; GCA_002088945_01212; GCA_002088945_02266; GCA_002088945_02522; GCA_002088945_03161 -> MatE, and N-terminal half of MaoC dehydratase
GCA_002088945_03199; GCA_002088945_03200; GCA_002088945_03218; GCA_002088945_03219; GCA_002088945_03220 -> Mixed, incl. HxlR-like helix-turn-helix, and Antibiotic metabolic process
GCA_002088945_00576; GCA_002088945_01574; GCA_002088945_01575; GCA_002088945_01904; GCA_002088945_02913; GCA_002088945_02914; GCA_002088945_02916; GCA_002088945_02918; GCA_002088945_02919; GCA_002088945_02920; GCA_002088945_02921; GCA_002088945_02922; GCA_002088945_02923; GCA_002088945_02924; GCA_002088945_02925; GCA_002088945_02926; GCA_002088945_03374; GCA_002088945_03377; GCA_002088945_03378; GCA_002088945_03379 -> Mixed, incl. Acyl-CoA dehydrogenase, C-terminal domain, and Degradation of aromatic compounds
GCA_002088945_00576; GCA_002088945_01904; GCA_002088945_02918; GCA_002088945_02919; GCA_002088945_02920; GCA_002088945_02921; GCA_002088945_02922; GCA_002088945_02923; GCA_002088945_02924; GCA_002088945_02925; GCA_002088945_02926; GCA_002088945_03374; GCA_002088945_03377; GCA_002088945_03378; GCA_002088945_03379 -> Mixed, incl. Acyl-CoA dehydrogenase, C-terminal domain, and Degradation of aromatic compounds
GCA_002088945_02919; GCA_002088945_02920; GCA_002088945_02921; GCA_002088945_02922; GCA_002088945_02923 -> Sterol catabolic process, and Acyl-CoA dehydrogenase, C-terminal domain
GCA_002088945_00576; GCA_002088945_01904; GCA_002088945_03374; GCA_002088945_03377; GCA_002088945_03378; GCA_002088945_03379 -> Mixed, incl. Winged helix DNA-binding domain, and Carboxymuconolactone decarboxylase family
GCA_002088945_00960; GCA_002088945_00961; GCA_002088945_00962; GCA_002088945_00963; GCA_002088945_00964; GCA_002088945_00965 -> Mixed, incl. Response to pH, and Endoribonuclease L-PSP
GCA_002088945_00216; GCA_002088945_00321; GCA_002088945_00446; GCA_002088945_00448; GCA_002088945_00525; GCA_002088945_00693; GCA_002088945_00694; GCA_002088945_01685; GCA_002088945_02047; GCA_002088945_02663; GCA_002088945_02666; GCA_002088945_02667 -> Mixed, incl. Methylmalonyl-CoA mutase, and Oxalate metabolic process
GCA_002088945_00321; GCA_002088945_00693; GCA_002088945_00694; GCA_002088945_01685; GCA_002088945_02047 -> Methylmalonyl-CoA mutase, and Oxalate metabolic process
GCA_002088945_00234; GCA_002088945_00901; GCA_002088945_01258; GCA_002088945_01337; GCA_002088945_01409; GCA_002088945_02115; GCA_002088945_02188; GCA_002088945_02189; GCA_002088945_02362; GCA_002088945_02437; GCA_002088945_02654; GCA_002088945_02655; GCA_002088945_02656 -> Mixed, incl. Alpha/beta hydrolase fold, and Tetratricopeptide repeats
GCA_002088945_00234; GCA_002088945_00901; GCA_002088945_02654; GCA_002088945_02655; GCA_002088945_02656 -> Tetratricopeptide repeats, and Chloroalkane and chloroalkene degradation
GCA_002088945_01337; GCA_002088945_01409; GCA_002088945_02188; GCA_002088945_02189; GCA_002088945_02437 -> Mixed, incl. Amine catabolic process, and Acetyltransferase (GNAT) domain
GCA_002088945_00615; GCA_002088945_01328; GCA_002088945_02440; GCA_002088945_02441; GCA_002088945_02542; GCA_002088945_02543 -> Mixed, incl. Naphthalene degradation, and Negative regulation of transport
GCA_002088945_00144; GCA_002088945_00522; GCA_002088945_00776; GCA_002088945_03024; GCA_002088945_03025 -> Ketone catabolic process, and NUDIX domain
GCA_002088945_01401; GCA_002088945_02931; GCA_002088945_02932; GCA_002088945_02936; GCA_002088945_02937; GCA_002088945_02938; GCA_002088945_02939; GCA_002088945_02940; GCA_002088945_02941; GCA_002088945_02942; GCA_002088945_02943; GCA_002088945_02944; GCA_002088945_02945; GCA_002088945_02946; GCA_002088945_02947; GCA_002088945_02948; GCA_002088945_02949 -> Mixed, incl. Xylene degradation, and Rieske [2Fe-2S] domain
GCA_002088945_02931; GCA_002088945_02938; GCA_002088945_02939; GCA_002088945_02940; GCA_002088945_02941; GCA_002088945_02942; GCA_002088945_02943; GCA_002088945_02944; GCA_002088945_02945; GCA_002088945_02946; GCA_002088945_02947; GCA_002088945_02948 -> Mixed, incl. Aromatic hydrocarbons catabolism, and Fumarylacetoacetate (FAA) hydrolase family
GCA_002088945_02943; GCA_002088945_02944; GCA_002088945_02945; GCA_002088945_02946; GCA_002088945_02948 -> Aromatic hydrocarbons catabolism, and Fumarylacetoacetate (FAA) hydrolase family
GCA_002088945_01401; GCA_002088945_02932; GCA_002088945_02936; GCA_002088945_02937; GCA_002088945_02949 -> Rieske [2Fe-2S] domain, and Xenobiotic catabolic process
GCA_002088945_00587; GCA_002088945_00588; GCA_002088945_00589; GCA_002088945_00590; GCA_002088945_00591; GCA_002088945_00745; GCA_002088945_00955; GCA_002088945_01387; GCA_002088945_01388; GCA_002088945_01392; GCA_002088945_01393; GCA_002088945_01394; GCA_002088945_01395; GCA_002088945_01396; GCA_002088945_01397; GCA_002088945_01398; GCA_002088945_01399; GCA_002088945_01400; GCA_002088945_01403; GCA_002088945_01743; GCA_002088945_02137; GCA_002088945_02397; GCA_002088945_03054; GCA_002088945_03055; GCA_002088945_03056; GCA_002088945_03059 -> Mixed, incl. Coenzyme A transferase, and Chlorocyclohexane and chlorobenzene degradation
GCA_002088945_00588; GCA_002088945_00589; GCA_002088945_00955; GCA_002088945_01387; GCA_002088945_01388; GCA_002088945_01392; GCA_002088945_01393; GCA_002088945_01394; GCA_002088945_01395; GCA_002088945_01396; GCA_002088945_01397; GCA_002088945_01398; GCA_002088945_01399; GCA_002088945_01400; GCA_002088945_01403; GCA_002088945_02397 -> Mixed, incl. Coenzyme A transferase, and Toluene degradation
GCA_002088945_00588; GCA_002088945_00589; GCA_002088945_01395; GCA_002088945_01396; GCA_002088945_01397; GCA_002088945_01398; GCA_002088945_01399; GCA_002088945_01400; GCA_002088945_01403; GCA_002088945_02397 -> Mixed, incl. Coenzyme A transferase, and Sulfatase
GCA_002088945_01395; GCA_002088945_01396; GCA_002088945_01399; GCA_002088945_01400; GCA_002088945_01403 -> Mixed, incl. Sulfatase, and Sulfatase-modifying factor enzyme 1
GCA_002088945_00588; GCA_002088945_00589; GCA_002088945_01397; GCA_002088945_01398; GCA_002088945_02397 -> Coenzyme A transferase
GCA_002088945_00955; GCA_002088945_01387; GCA_002088945_01388; GCA_002088945_01392; GCA_002088945_01393; GCA_002088945_01394 -> Toluene degradation, and Chlorinated hydrocarbon metabolic process
GCA_002088945_00745; GCA_002088945_01743; GCA_002088945_02137; GCA_002088945_03054; GCA_002088945_03059 -> Ethanol oxidation, and Chlorinated hydrocarbon metabolic process
GCA_002088945_00005; GCA_002088945_00006; GCA_002088945_00007; GCA_002088945_00008; GCA_002088945_00009; GCA_002088945_00010; GCA_002088945_00011; GCA_002088945_00012; GCA_002088945_00021; GCA_002088945_00057; GCA_002088945_00066; GCA_002088945_00477; GCA_002088945_00526; GCA_002088945_00624; GCA_002088945_00647; GCA_002088945_00817; GCA_002088945_00966; GCA_002088945_01112; GCA_002088945_01158; GCA_002088945_01224; GCA_002088945_01298; GCA_002088945_01329; GCA_002088945_01426; GCA_002088945_01447; GCA_002088945_01503; GCA_002088945_01520; GCA_002088945_01557; GCA_002088945_01558; GCA_002088945_01559; GCA_002088945_01802; GCA_002088945_01827; GCA_002088945_01872; GCA_002088945_01873; GCA_002088945_01887; GCA_002088945_01967; GCA_002088945_01978; GCA_002088945_02062; GCA_002088945_02142; GCA_002088945_02143; GCA_002088945_02265; GCA_002088945_02277; GCA_002088945_02278; GCA_002088945_02279; GCA_002088945_02319; GCA_002088945_02620; GCA_002088945_02868; GCA_002088945_02910; GCA_002088945_02960; GCA_002088945_03039; GCA_002088945_03177; GCA_002088945_03208; GCA_002088945_03318; GCA_002088945_03358 -> Mixed, incl. Protein folding, and TPR repeat
GCA_002088945_00005; GCA_002088945_00006; GCA_002088945_00007; GCA_002088945_00008; GCA_002088945_00009; GCA_002088945_00021; GCA_002088945_00057; GCA_002088945_00066; GCA_002088945_00477; GCA_002088945_00526; GCA_002088945_00624; GCA_002088945_00647; GCA_002088945_00817; GCA_002088945_00966; GCA_002088945_01112; GCA_002088945_01158; GCA_002088945_01224; GCA_002088945_01298; GCA_002088945_01329; GCA_002088945_01426; GCA_002088945_01447; GCA_002088945_01503; GCA_002088945_01520; GCA_002088945_01802; GCA_002088945_01827; GCA_002088945_01872; GCA_002088945_01873; GCA_002088945_01887; GCA_002088945_01967; GCA_002088945_01978; GCA_002088945_02062; GCA_002088945_02142; GCA_002088945_02143; GCA_002088945_02265; GCA_002088945_02277; GCA_002088945_02278; GCA_002088945_02279; GCA_002088945_02319; GCA_002088945_02620; GCA_002088945_02868; GCA_002088945_02910; GCA_002088945_02960; GCA_002088945_03039; GCA_002088945_03208; GCA_002088945_03318; GCA_002088945_03358 -> Mixed, incl. Protein folding, and TPR repeat
GCA_002088945_00021; GCA_002088945_00057; GCA_002088945_00066; GCA_002088945_00477; GCA_002088945_00624; GCA_002088945_00647; GCA_002088945_00817; GCA_002088945_00966; GCA_002088945_01112; GCA_002088945_01158; GCA_002088945_01298; GCA_002088945_01329; GCA_002088945_01426; GCA_002088945_01447; GCA_002088945_01503; GCA_002088945_01520; GCA_002088945_01802; GCA_002088945_01872; GCA_002088945_01873; GCA_002088945_01887; GCA_002088945_01967; GCA_002088945_01978; GCA_002088945_02062; GCA_002088945_02142; GCA_002088945_02143; GCA_002088945_02265; GCA_002088945_02319; GCA_002088945_02620; GCA_002088945_02910; GCA_002088945_03039; GCA_002088945_03208; GCA_002088945_03318; GCA_002088945_03358 -> Mixed, incl. Peptidyl-prolyl cis-trans isomerase activity, and TPR repeat
GCA_002088945_00057; GCA_002088945_00477; GCA_002088945_00647; GCA_002088945_01112; GCA_002088945_01158; GCA_002088945_01298; GCA_002088945_01329; GCA_002088945_01503; GCA_002088945_01887; GCA_002088945_01967; GCA_002088945_02062; GCA_002088945_02265; GCA_002088945_02620; GCA_002088945_02910; GCA_002088945_03358 -> Mixed, incl. Protein peptidyl-prolyl isomerization, and Heat shock protein binding
GCA_002088945_00057; GCA_002088945_00647; GCA_002088945_01158; GCA_002088945_01887; GCA_002088945_02062; GCA_002088945_02620 -> Heat shock protein binding, and Protein peptidyl-prolyl isomerization
GCA_002088945_00477; GCA_002088945_01112; GCA_002088945_01298; GCA_002088945_01503; GCA_002088945_02265 -> Mixed, incl. Flavin containing amine oxidoreductase, and Deacetylase activity
GCA_002088945_00021; GCA_002088945_00066; GCA_002088945_00624; GCA_002088945_00966; GCA_002088945_01426; GCA_002088945_01447; GCA_002088945_01520; GCA_002088945_01872; GCA_002088945_01873; GCA_002088945_01978; GCA_002088945_02319; GCA_002088945_03039; GCA_002088945_03208; GCA_002088945_03318 -> Mixed, incl. TPR repeat, and GMC oxidoreductase
GCA_002088945_00066; GCA_002088945_01520; GCA_002088945_01872; GCA_002088945_01873; GCA_002088945_02319 -> Mixed, incl. Peptidoglycan binding, and Putative 2OG-Fe(II) oxygenase
GCA_002088945_00624; GCA_002088945_00966; GCA_002088945_01426; GCA_002088945_01978; GCA_002088945_03039; GCA_002088945_03318 -> Mixed, incl. GMC oxidoreductase, and Tetratricopeptide repeats
GCA_002088945_00008; GCA_002088945_00526; GCA_002088945_01224; GCA_002088945_01827; GCA_002088945_02868; GCA_002088945_02960 -> Mixed, incl. Peptidase regulator activity, and ERAP1-like C-terminal domain
GCA_002088945_00010; GCA_002088945_00011; GCA_002088945_00012; GCA_002088945_01557; GCA_002088945_01558; GCA_002088945_01559; GCA_002088945_03177 -> Mixed, incl. BlaR1 peptidase M56, and Penicillinase repressor
GCA_002088945_00577; GCA_002088945_00578; GCA_002088945_00579; GCA_002088945_00580; GCA_002088945_00581; GCA_002088945_00582 -> Mixed, incl. Putative tRNA binding domain, and Oxidoreductase activity, acting on paired donors, with incorporation or reduction of molecular oxygen, NAD(P)H as one donor, and incorporation of two atoms of oxygen into one donor
GCA_002088945_00003; GCA_002088945_00091; GCA_002088945_00193; GCA_002088945_00227; GCA_002088945_00281; GCA_002088945_00301; GCA_002088945_00484; GCA_002088945_00819; GCA_002088945_01149; GCA_002088945_01227; GCA_002088945_01666; GCA_002088945_01667; GCA_002088945_01668; GCA_002088945_01669; GCA_002088945_01831; GCA_002088945_01874; GCA_002088945_01906; GCA_002088945_01980; GCA_002088945_02039; GCA_002088945_02126; GCA_002088945_02155; GCA_002088945_02306; GCA_002088945_02475; GCA_002088945_02638; GCA_002088945_02999; GCA_002088945_03370 -> Mixed, incl. Ubiquinone metabolic process, and FAD binding
GCA_002088945_00003; GCA_002088945_00091; GCA_002088945_00193; GCA_002088945_00227; GCA_002088945_00301; GCA_002088945_00484; GCA_002088945_00819; GCA_002088945_01149; GCA_002088945_01227; GCA_002088945_01831; GCA_002088945_01874; GCA_002088945_01906; GCA_002088945_01980; GCA_002088945_02039; GCA_002088945_02126; GCA_002088945_02155; GCA_002088945_02306; GCA_002088945_02475; GCA_002088945_02638; GCA_002088945_02999; GCA_002088945_03370 -> Mixed, incl. Ubiquinone metabolic process, and Steroid biosynthesis
GCA_002088945_00003; GCA_002088945_00091; GCA_002088945_00301; GCA_002088945_00484; GCA_002088945_01149; GCA_002088945_01227; GCA_002088945_01906; GCA_002088945_01980; GCA_002088945_02155; GCA_002088945_02306; GCA_002088945_02475; GCA_002088945_03370 -> Mixed, incl. FAD binding, and Organelle inner membrane
